Pathway: O-Antigen repeat unit biosynthesis - Thomasclavelia ramosa
KEGG pathway erm00542
Organism: Thomasclavelia ramosa (Prokaryotes > Bacteria > other Bacillota > Thomasclavelia)
Projected from a reference pathway through KEGG orthologs, so not all of it need apply to this organism.
Class: Metabolism > Glycan biosynthesis and metabolism

[Genes]
- EYR00_12115: undecaprenyl/decaprenyl-phosphate alpha-N-acetylglucosaminyl 1-phosphate transferase [K02851; EC 2.7.8.33, 2.7.8.35]
